Organism: Arabidopsis thaliana
Source: PlantRegMap
Method: promoter scan with the factor's binding motif, no further support

Genes with the motif in their promoter (372):
AT4G34360, AT5G38930, PUP6, AT4G28160, RLK, AT3G58877, AT2G29360, NDP1, AT1G32920, GLYI8, AT5G37140, AT5G48510, AT2G05360, AT5G61510, ROPGEF9, AT2G38150, AT3G04200, AT5G44960, AGL97, AT1G65160, AT4G30650, AT4G22310, AT5G28190, AT1G38630, AT5G27220,
AT2G18340, U6-29, AT1G61880, AT5G55270, GLP4, AT1G05700, AT3G53040, AT4G05310, AT4G32785, AT4G30872, AT1G20760, AT2G39855, AT5G32597, AT4G18540, AT3G28610, AT2G33620, AT4G05265, AT1G65150, YUC8, AT4G16095, AT1G27000, AT1G23830, AT1G53345, SIP4, AT4G21240,
UGLYAH, AT3G52350, AT1G20100, AT1G01630, AT5G51260, AT1G28630, AT1G32030, WRNEXO, CA2, AT5G34905, AT3G57020, HO4, AT4G08730, AT2G03610, AT1G50870, AT5G42410, AT1G02550, AT3G16510, PHB7, AT2G37150, TET13, GH9B10, AT2G43880, OTP86, AT5G27310,
AT3G01572, AT1G50220, AT1G75870, AT1G69630, AT4G40000, AT1G57690, AT3G30805, AT1G23250, BGAL9, AT5G25210, UGT73C6, AT5G03810, AT2G32070, AT1G50970, BLH5, AT5G66050, PA200, AT2G15300, AT2G41780, AT5G35631, AT5G46640, CYP96A11, AT1G34070, AT1G71280, AT2G44925,
AT2G35430, AT1G16225, AT2G43960, AT4G02870, AT1G74010, AT5G39460, AT3G45330, HOL2, XTH11, AT2G18330, FLS5, AT3G12190, AT5G57570, AT1G51900, ABCB3, PLL5, AT5G52780, AT1G51840, AT2G29250, FY, AT5G11400, XTH17, MIOX2, AT1G66660, AT3G46450,
CLE10, CYP89A2, AT5G53490, PHB5, AT1G22660, hemf2, AT1G73066, MIR822, AT2G03750, AT5G11830, AT2G24370, AT1G03990, AT3G10986, AT1G61400, AT3G46901, AT3G57790, AT2G19700, AT2G29220, AT3G14520, AT4G05240, AT1G26390, AT1G35330, AT3G13335, AT4G33900, AT4G37409,
AT5G53960, DBR1, CRK36, AT5G53650, AT1G65170, AT1G27260, AT2G22650, AT3G46890, NRT1.7, U2.2, DRT112, SMAP2, AT3G43950, AT3G19508, AT4G10010, c-NAD-MDH2, NTL, AT5G48710, DCL4, ENDO5, AT2G33090, AT3G21790, AT1G20110, AT3G63003, AT1G35040,
RECA3, AT1G05270, AT4G09120, AT2G22660, AT2G33200, URH2, AT4G08740, CYP704A1, AT3G61035, AT2G37800, AT1G34825, AT5G01881, AT2G05330, MIR842, AT3G58210, AT4G38560, AT3G19070, AT1G30670, AT5G04480, AT5G67640, AT3G46930, AT3G13500, AT3G28190, AT5G38250, AT5G35640,
GAD5, AT1G71370, RGP3, AT1G49800, AT1G78820, AT4G05260, RALF23, DJ1A, RR20, CRK13, AT1G21529, MEE66, PUM21, DOF4.7, AT3G49055, TIM17-1, HEMA3, AT3G28570, AT2G15130, HA8, AT3G03510, AT5G63690, AT2G18193, AT1G17160, AT5G62900,
AT4G26350, AT4G08360, AT4G36790, AT5G60310, AT5G18090, RLP20, AT3G50835, AT1G21990, AT3G23255, UBC29, AT3G60420, AT3G57680, RLP48, ABCA6, AT4G00040, AT2G10340, AT1G71290, AT3G12850, IAA29, CERK1, FUT10, AT4G11580, AT4G24030, AT1G30350, ILL5,
AT3G28510, AT3G62470, AT1G34830, AT4G34215, CLPS5, VAG2, SCRL1, AT5G62970, CID7, UPS1, ACS8, PP2-B11, AT4G20720, AT2G20760, AT1G32470, AT1G34795, LHT7, AT5G06890, AT5G65305, AT1G65120, AT1G05510, AT3G60560, AT4G05270, AT1G57565, AGL86,
AT3G18120, AT2G16490, AT3G21570, AT1G12855, U1A, AT1G05615, AT5G25430, AT3G26130, AT3G05150, AT4G17990, EPR1, RTFL10, AT5G53592, AT5G38240, AT1G28700, AT5G53640, AT1G11510, RLP41, AT1G33925, AT5G64110, Toc90, AT3G02590, AT1G02540, AT3G63360, AT5G09770,
AT5G42010, AT3G21781, AT2G34030, AT1G27270, AT4G37860, AT3G50290, AT1G16770, AT1G23240, AT1G20750, NAC071, MPK1, AT3G44780, AT3G12420, AT1G26410, HEMA2, AT2G30550, AT2G32820, AT5G20310, WR3, CPK16, AT5G38386, AT1G11572, AT1G01453, AT1G43630, CNGC16,
RLP36, AT1G19040, AT1G64020, RIC5, AT1G28610, AT1G07460, AT1G23510, CXE18, AT4G38552, AT3G59840, AT1G34910, AT2G33300, GSTF12, AT4G17270, AT3G57640, DPB, AT5G38270, AT3G15040, GEX3, AT1G12850, RGTA2, AT3G58820, AT1G31080, AT1G21528, AT3G03405,
TBL24, AT2G37160, SUC7, CAMS1, AT3G53490, AT1G08790, AT5G53100, AT5G14110, AT1G62170, AT5G39940, AT3G45760, AT1G19390, PERK4, AT5G49640, AT5G13340, AT3G05350, AT5G13350, AT3G21338, EC1.2, AT3G25550, AT3G25200, AGL83

Regulon: NAC070 targets
Transcription factor gene: AT4G10350
Family: NAC
Product: NAC domain containing protein 70
